Organism: Imshaugia aleurites. Proteins placed by automatic annotation (unreviewed entries).

Sub-pathway: AMP from IMP
Step 1 of 2: adenylosuccinate synthase (EC 6.3.4.4). Genes: IMSHALPRED_003737 (A0A8H3I7G6)
  IMP + L-aspartate + GTP = N(6)-(1,2-dicarboxyethyl)-AMP + GDP + phosphate + 2 H(+) [RHEA:15753]
Step 2 of 2: adenylosuccinate lyase (EC 4.3.2.2). Genes: ADE13 (IMSHALPRED_001502, A0A8H3IAX9)
  N(6)-(1,2-dicarboxyethyl)-AMP = fumarate + AMP [RHEA:16853]
  (2S)-2-[5-amino-1-(5-phospho-beta-D-ribosyl)imidazole-4-carboxamido]succinate = 5-amino-1-(5-phospho-beta-D-ribosyl)imidazole-4-carboxamide + fumarate [RHEA:23920]

Pathway: AMP biosynthesis via de novo pathway (purine metabolism) in Imshaugia aleurites.
